Clusters of the STRING functional association network
Organism: Acinetobacter gerneri

Major facilitator, sugar transporter-like, and Major Facilitator Superfamily: F960_02964; F960_01050; F960_03073; F960_02587; F960_00776; F960_00799; F960_02081; F960_00730; F960_00533; F960_02393; F960_02392
Major facilitator, sugar transporter-like, and Major Facilitator Superfamily: F960_02964; F960_01050; F960_02587; F960_00799; F960_00533
Mostly uncharacterized, incl. Carbohydrate transmembrane transporter activity: F960_02654; F960_02653; F960_02652; F960_02651; F960_02650; F960_02649; F960_02648; F960_02647
DNA topoisomerase, type IIA-like domain superfamily: parE; gyrB; parC; yacG; gyrA
Mixed, incl. Negative regulation of catalytic activity: F960_03209; F960_03210; F960_03211; F960_03212; F960_03213
Mixed, incl. PAAR motif: F960_03790; F960_03791; F960_03792; F960_03793; F960_03795; F960_03796
Signal: F960_01002; F960_01000; F960_00999; F960_00998; F960_00997
Uncharacterized: F960_01279; F960_01278; F960_01272; F960_01273; F960_01274
Exodeoxyribonuclease V activity, and DNA repair complex: F960_00313; F960_00311; F960_00314; F960_00336; F960_02053; F960_02054; sbcD; F960_02056; recD; recB; recC; F960_04044
Exodeoxyribonuclease V activity: F960_00314; F960_00336; recD; recB; recC; F960_04044
Uncharacterized: GCA_000747725_03252; GCA_000747725_03253; GCA_000747725_03254; GCA_000747725_03255; GCA_000747725_03256
Mixed, incl. Polyphosphate kinase activity, and RelA/SpoT, TGS domain: dtd; ppk; F960_02908; ppk-2; F960_01041; ppk-3; F960_00435; rlmD; F960_00433; F960_03427; F960_03641
RelA/SpoT, TGS domain, and Cell swimming: F960_00435; rlmD; F960_00433; F960_03427; F960_03641
Polyphosphate kinase activity: ppk; F960_02908; ppk-2; F960_01041; ppk-3
Mixed, incl. Regulation of cell shape, and Alanine metabolic process: mrdB; F960_01849; mrdA; minE; F960_02032; minC; F960_02034; F960_02035; F960_01687; F960_03065; F960_00131; F960_00130; F960_00129; F960_00128; F960_03841; murA; mpl; F960_01776; murB; glnS; F960_04179; F960_04180; ftsZ; ftsA; ftsQ; ddl; murC; murG; F960_01102; F960_01100; murJ; F960_03160; mtgA; ftsW; murD; F960_02137; F960_02139; F960_02140; dadA; F960_02142; F960_01469; dadA-2; ftsB; F960_00757; F960_00759; F960_00760; F960_00761; F960_00762; gatC; gatA; gatB; F960_04078; mraY; murF; murE; ftsI; ftsL; F960_02656; F960_02655
Mixed, incl. Peptidoglycan synthesis, and Alanine metabolic process: mrdB; mrdA; F960_01687; F960_03065; F960_00131; F960_00130; F960_00129; F960_00128; murA; mpl; F960_01776; murB; F960_04179; F960_04180; ftsZ; ftsA; ftsQ; ddl; murC; murG; F960_01102; F960_01100; murJ; F960_03160; mtgA; ftsW; murD; F960_02137; F960_02139; F960_02140; dadA; F960_02142; F960_01469; dadA-2; ftsB; F960_04078; mraY; murF; murE; ftsI; ftsL
Peptidoglycan synthesis, and Reproduction: mrdB; mrdA; F960_01687; F960_00131; F960_00130; F960_00129; F960_00128; murA; mpl; F960_01776; murB; F960_04179; F960_04180; ftsZ; ftsA; ftsQ; ddl; murC; murG; F960_01102; F960_01100; murJ; F960_03160; mtgA; ftsW; murD; ftsB; F960_04078; mraY; murF; murE; ftsI; ftsL
Peptidoglycan synthesis, and Reproduction: mrdB; mrdA; F960_00131; F960_00130; F960_00129; F960_00128; murA; mpl; F960_01776; murB; ftsZ; ftsA; ftsQ; ddl; murC; murG; mtgA; ftsW; murD; ftsB; F960_04078; mraY; murF; murE; ftsI; ftsL
Peptidoglycan synthesis: mrdB; mrdA; murA; mpl; F960_01776; murB; ftsZ; ftsA; ddl; murC; murG; mtgA; ftsW; murD; F960_04078; mraY; murF; murE; ftsI
Peptidoglycan synthesis: murA; mpl; murB; ddl; murC; murG; ftsW; murD; mraY; murF; murE; ftsI
Mur ligase, C-terminal, and Vancomycin resistance: ddl; murC; murG; murD; mraY; murF; murE
Transglycosylase, and Carboxypeptidase: mrdB; mrdA; F960_01776; mtgA; F960_04078
D-alanine metabolic process: F960_03065; F960_02140; dadA; F960_01469; dadA-2
Mixed, incl. Amidase, and Regulation of cell cycle: F960_01849; minE; F960_02032; minC; F960_02034; F960_02035; F960_03841; glnS; F960_00757; F960_00759; F960_00760; F960_00761; F960_00762; gatC; gatA; gatB; F960_02656; F960_02655
Mixed, incl. Amidase, and asparaginyl-tRNA synthase (glutamine-hydrolyzing) activity: F960_01849; F960_03841; glnS; F960_00757; F960_00759; F960_00760; F960_00761; F960_00762; gatC; gatA; gatB; F960_02656; F960_02655
glutaminyl-tRNA synthase (glutamine-hydrolyzing) activity, and Ribosomal protein L25/Gln-tRNA synthetase, N-terminal: F960_01849; F960_03841; glnS; gatC; gatA; gatB
Mixed, incl. Maf-like protein, and Cell morphogenesis: F960_00757; F960_00759; F960_00760; F960_00761; F960_00762
Regulation of cell cycle, and Regulation of cell division: minE; F960_02032; minC; F960_02034; F960_02035
Nucleoside monophosphate metabolic process, and Tetrahydrofolate metabolic process: F960_03097; purA; F960_01660; purT; pyrE; adk; F960_04295; dut; glyA; surE; F960_04315; fmt; xpt; purD; purH; purM; purN; purK; purE; F960_00224; F960_00223; F960_03357; F960_03355; upp; purC; F960_01702; guaB; purL; F960_01431; folD; carA; carB; purF; pyrD; F960_03150; pyrB; F960_00783; pyrG; guaA; pyrF; F960_00430; F960_00404; ndk; F960_00893; dcd; gmk; ppnP; purU; F960_00517; thyA; F960_00503; tmk
Nucleoside monophosphate metabolic process, and Purine-containing compound catabolic process: F960_03097; purA; F960_01660; purT; pyrE; adk; F960_04295; dut; glyA; surE; xpt; purD; purH; purM; purN; purK; purE; F960_00224; F960_00223; F960_03357; F960_03355; upp; purC; F960_01702; guaB; purL; F960_01431; folD; carA; carB; purF; pyrD; F960_03150; pyrB; F960_00783; pyrG; guaA; pyrF; F960_00430; F960_00404; ndk; dcd; gmk; ppnP; purU; F960_00503; tmk
Ribonucleoside monophosphate biosynthetic process: purA; purT; pyrE; F960_04295; glyA; purD; purH; purM; purN; purK; purE; upp; purC; F960_01702; purL; folD; carA; carB; purF; pyrD; F960_03150; pyrB; pyrF; F960_00404; purU
De novo IMP biosynthetic process: purA; purT; purD; purH; purM; purN; purK; purE; purC; F960_01702; purL; purF
De novo IMP biosynthetic process: purD; purM; purN; purK; purE; purC; purF
De novo UMP biosynthetic process: pyrE; carA; carB; pyrD; F960_03150; pyrB; pyrF
